A KEGG organism pathway
Organism: Acidisarcina polymorpha (Prokaryotes > Bacteria > Acidobacteriota > Acidisarcina)
Genes are placed on KEGG's reference pathway by orthology. The organism may not use every step.

Genes
* ACPOL_1457: Transcription-repair coupling factor [K03723; EC 5.6.2.4]
* ACPOL_3279: Excinuclease ABC subunit A [K03701]
* ACPOL_5301: hypothetical protein [K03701]
* ACPOL_4137: Excinuclease ABC subunit A [K03701]
* ACPOL_5918: Excinuclease ABC subunit B [K03702]
* ACPOL_4133: Excinuclease ABC subunit C [K03703]
* ACPOL_4870: UvrB/UvrC protein [K03703]
* ACPOL_2403: ATP-dependent DNA helicase UvrD/PcrA [K03657; EC 5.6.2.4]
* ACPOL_2362: DNA ligase [K01972; EC 6.5.1.2]

This pathway is Nucleotide excision repair - Acidisarcina polymorpha.
KEGG pathway abas03420
Class: Genetic Information Processing > Replication and repair

Nucleotide excision repair (NER) is a mechanism to recognize and repair bulky DNA damage caused by compounds, environmental carcinogens, and exposure to UV-light. In humans hereditary defects in the NER pathway are linked to at least three diseases: xeroderma pigmentosum (XP), Cockayne syndrome (CS), and trichothiodystrophy (TTD). The repair of damaged DNA involves at least 30 polypeptides within two different sub-pathways of NER known as transcription-coupled repair (TCR-NER) and global genome repair (GGR-NER). TCR refers to the expedited repair of lesions located in the actively transcribed strand of genes by RNA polymerase II (RNAP II). In GGR-NER the first step of damage recognition involves XPC-hHR23B complex together with XPE complex (in prokaryotes, uvrAB complex). The following steps of GGR-NER and TCR-NER are similar.
